Organism: Daucus carota
Source: MapMan bin assignment (PLAZA 5.0)

Genes assigned to this bin (1):
- DCAR_008784

MapMan bin: Cytoskeleton organisation > microtubular network > microtubule Tubulin heterodimer formation > gamma-Tubulin Ring Complex (gamma-TuRC) > component GCP5
Identifier: 20.1.2.1.5
Parent bin: Cytoskeleton organisation > microtubular network > microtubule Tubulin heterodimer formation > gamma-Tubulin Ring Complex (gamma-TuRC)
